Aromatic amino acid biosynthesis in Azorhizobium caulinodans ORS 571

Genome GCF_000010525.1 (Alphaproteobacteria); 17 of 23 orthologous groups present.

- AroG2, 3-deoxy-D-arabino-heptulosonate 7-phosphate (DAHP) synthase (COG3200; EC 2.5.1.54): AZC_RS12065 (WP_012170859.1, 479 aa)
  D-erythrose 4-phosphate + phosphoenolpyruvate + H2O = 7-phospho-2-dehydro-3-deoxy-D-arabino-heptonate + phosphate
- AroB, 3-dehydroquinate synthetase (COG0337; EC 4.2.3.4): AZC_RS23015 (WP_012173008.1, 377 aa)
  7-phospho-2-dehydro-3-deoxy-D-arabino-heptonate = 3-dehydroquinate + phosphate
- AroQ, 3-dehydroquinate dehydratase (COG0757; EC 4.2.1.10): AZC_RS07450 (WP_012169975.1, 147 aa), AZC_RS15855 (WP_012171597.1, 147 aa)
  3-dehydroquinate = 3-dehydroshikimate + H2O
- AroE, Shikimate 5-dehydrogenase (COG0169; EC 1.1.1.25): AZC_RS00020 (WP_148209770.1, 284 aa), AZC_RS07480 (WP_012169981.1, 276 aa)
  shikimate + NADP(+) = 3-dehydroshikimate + NADPH + H(+)
- AroK, Shikimate kinase (COG0703; EC 2.7.1.71): AZC_RS23010 (WP_244421761.1, 205 aa)
  shikimate + ATP = 3-phosphoshikimate + ADP + H(+)
- AroA, 5-enolpyruvylshikimate-3-phosphate synthase (COG0128; EC 2.5.1.19): AZC_RS20175 (WP_081434058.1, 457 aa)
  3-phosphoshikimate + phosphoenolpyruvate = 5-O-(1-carboxyvinyl)-3-phosphoshikimate + phosphate
- AroC, Chorismate synthase (COG0082; EC 4.2.3.5): AZC_RS09065 (WP_012170277.1, 371 aa)
  5-O-(1-carboxyvinyl)-3-phosphoshikimate = chorismate + phosphate
- PheA, Chorismate mutase (COG1605; EC 5.4.99.5): AZC_RS14715 (WP_244421725.1, 104 aa), AZC_RS17370 (WP_012171898.1, 270 aa), AZC_RS23665 (WP_012173139.1, 285 aa)
  chorismate = prephenate
- PheA2, Prephenate dehydratase (COG0077; EC 4.2.1.51): AZC_RS00685 (WP_012168669.1, 285 aa)
  prephenate + H(+) = 3-phenylpyruvate + CO2 + H2O
- TyrA, Prephenate dehydrogenase (COG0287; EC 1.3.1.12): AZC_RS23655 (WP_012173137.1, 309 aa)
  prephenate + NAD(+) = 3-(4-hydroxyphenyl)pyruvate + CO2 + NADH
- TrpE, Anthranilate/para-aminobenzoate synthases component I (COG0147): AZC_RS08285 (WP_244421811.1, 463 aa), AZC_RS11435 (WP_012170735.1, 504 aa)
- PabA, Anthranilate/para-aminobenzoate synthase component II (glutamine amidotransferase) (COG0512): AZC_RS11430 (WP_012170734.1, 200 aa)
- TrpD, Anthranilate phosphoribosyltransferase glycosyltransferase domain (COG0547; EC 2.4.2.18): AZC_RS11425 (WP_012170733.1, 344 aa)
  N-(5-phospho-beta-D-ribosyl)anthranilate + diphosphate = 5-phospho-alpha-D-ribose 1-diphosphate + anthranilate
- TrpF, Phosphoribosylanthranilate isomerase (COG0135; EC 5.3.1.24): AZC_RS05210 (WP_012169548.1, 228 aa)
  N-(5-phospho-beta-D-ribosyl)anthranilate = 1-(2-carboxyphenylamino)-1-deoxy-D-ribulose 5-phosphate
- TrpC, Indole-3-glycerol phosphate synthase (COG0134; EC 4.1.1.48): AZC_RS11420 (WP_012170732.1, 263 aa)
  1-(2-carboxyphenylamino)-1-deoxy-D-ribulose 5-phosphate + H(+) = (1S,2R)-1-C-(indol-3-yl)glycerol 3-phosphate + CO2 + H2O
- TrpA, Tryptophan synthase alpha chain (COG0159; EC 4.2.1.20): AZC_RS05225 (WP_012169551.1, 279 aa)
  (1S,2R)-1-C-(indol-3-yl)glycerol 3-phosphate + L-serine = D-glyceraldehyde 3-phosphate + L-tryptophan + H2O
- TrpB, Tryptophan synthase beta chain (COG0133; EC 4.2.1.20): AZC_RS05215 (WP_012169549.1, 403 aa)
  (1S,2R)-1-C-(indol-3-yl)glycerol 3-phosphate + L-serine = D-glyceraldehyde 3-phosphate + L-tryptophan + H2O
Not found in this genome: AroGA (COG2876), AroG1 (COG0722), AroD (COG0710), AroK2 (COG1685), AroH (COG4401), TrpB2 (COG1350)
